Organism: Chara braunii
Source: MapMan bin assignment (PLAZA 5.0)

Subunit 3 (1):
CBR_g49328

Subunit 4 (1):
CBR_g17935

Subunit 5 (2):
CBR_g12259, CBR_g74217

Subunit 6 (1):
CBR_g31915

Subunit 8 (1):
CBR_g20014

Subunit 10 (1):
CBR_g48986

MapMan bin: RNA biosynthesis > DNA-dependent RNA polymerase (Pol) complexes > Pol I-V shared regulatory components
Identifier: 15.1.6
Parent bin: RNA biosynthesis > DNA-dependent RNA polymerase (Pol) complexes
Child terms with annotated genes: RNA biosynthesis > DNA-dependent RNA polymerase (Pol) complexes > Pol I-V shared regulatory components > subunit 3 (1); RNA biosynthesis > DNA-dependent RNA polymerase (Pol) complexes > Pol I-V shared regulatory components > subunit 4 (1); RNA biosynthesis > DNA-dependent RNA polymerase (Pol) complexes > Pol I-V shared regulatory components > subunit 5 (2); RNA biosynthesis > DNA-dependent RNA polymerase (Pol) complexes > Pol I-V shared regulatory components > subunit 6 (1); RNA biosynthesis > DNA-dependent RNA polymerase (Pol) complexes > Pol I-V shared regulatory components > subunit 8 (1); RNA biosynthesis > DNA-dependent RNA polymerase (Pol) complexes > Pol I-V shared regulatory components > subunit 10 (1)
